Trehalose biosynthesis in Streptosporangium canum

Class: Glycan biosynthesis. Proteins placed by automatic annotation (unreviewed entries).

Member: trehalose-phosphatase (EC 3.1.3.12). Genes: SAMN05216275_15414 (A0A1I4EY46)
  alpha,alpha-trehalose 6-phosphate + H2O = alpha,alpha-trehalose + phosphate [RHEA:23420]
Other members. Genes: SAMN05216275_103316 (A0A1I3IJM7)
